L-isoleucine biosynthesis in Buchnera aphidicola (Therioaphis trifolii)

Class: Amino-acid biosynthesis. Proteins placed by automatic annotation (unreviewed entries).

Sub-pathway: L-isoleucine from 2-oxobutanoate
Step 1 of 4: acetolactate synthase (EC 2.2.1.6). Genes: ilvN (D9V81_00775, A0A4D6YG43), ilvB (D9V81_00780, A0A4D6YMF7)
  2 pyruvate + H(+) = (2S)-2-acetolactate + CO2 [RHEA:25249]
Step 2 of 4: ketol-acid reductoisomerase (NADP(+)) (EC 1.1.1.86); ketol-acid reductoisomerase [NAD(P)(+)] (EC 1.1.1.383). Genes: D9V81_02100 (A0A4D6YGJ9)
  (2R)-2,3-dihydroxy-3-methylbutanoate + NADP(+) = (2S)-2-acetolactate + NADPH + H(+) [RHEA:22068]
  (2R,3R)-2,3-dihydroxy-3-methylpentanoate + NADP(+) = (S)-2-ethyl-2-hydroxy-3-oxobutanoate + NADPH + H(+) [RHEA:13493]
Step 3 of 4: dihydroxy-acid dehydratase (EC 4.2.1.9). Genes: ilvD (D9V81_02105, A0A4D6YN58)
  (2R,3R)-2,3-dihydroxy-3-methylpentanoate = (S)-3-methyl-2-oxopentanoate + H2O [RHEA:27694]
  (2R)-2,3-dihydroxy-3-methylbutanoate = 3-methyl-2-oxobutanoate + H2O [RHEA:24809]
